Clusters of the STRING functional association network
Organism: Leptospira interrogans serovar Lai str. 56601

CheW-like domain, and Protein-glutamine glutaminase activity: LA_0049, cheW, cheA, cheB, cheW-2, cheA-2, LA_2426, cheW-3, cheD, cheB-3
CheW-like domain, and Protein-glutamine glutaminase activity: cheA, LA_2426, cheW-3, cheD, cheB-3
CheW-like domain, and Demethylation: LA_0049, cheW, cheB, cheW-2, cheA-2
Cyclic purine nucleotide metabolic process, and Positive regulation of molecular function: LA_3300, LA_3301, acpS, LA_3303, dacA
Mixed, incl. RNA polymerase sigma-70, and Jag, N-terminal domain superfamily: LA_2599, LA_2600, LA_2601, LA_2602, LA_2603
His Kinase A (phosphoacceptor) domain, and Signal transduction response regulator, receiver domain: LA_0133, LA_0289, LA_1036, LA_1186, LA_1347, LA_1348, LA_1432, LA_1528, LA_1709, LA_1710, LA_1711, LA_1745, LA_1746, LA_1860, LA_2222, LA_2223, LA_2421, LA_2422, LA_2423, LA_2424, pleD, LA_2532, LA_2533, LA_2541, baeS-2, LA_2805, LA_2828, LA_2829, LA_2830, LA_2831, rssA-2, LA_2951, LA_3206, LA_3207, LA_3357, LA_3514, LA_3657, LA_3662, LA_3858, LA_3894, LA_3895, LA_3996, LA_4173, LA_4174, LB_241, LB_290, LB_322, ompR-2
His Kinase A (phosphoacceptor) domain, and Signal transduction response regulator, receiver domain: LA_0133, LA_0289, LA_1036, LA_1186, LA_1347, LA_1348, LA_1432, LA_1528, LA_1709, LA_1710, LA_1711, LA_1745, LA_1746, LA_1860, LA_2222, LA_2223, LA_2421, LA_2422, LA_2423, LA_2424, pleD, LA_2532, LA_2533, LA_2541, baeS-2, LA_2805, LA_2951, LA_3206, LA_3207, LA_3357, LA_3514, LA_3657, LA_3662, LA_3858, LA_3894, LA_3895, LA_3996, LA_4173, LA_4174, LB_241, LB_290, LB_322, ompR-2
His Kinase A (phosphoacceptor) domain, and Signal transduction response regulator, receiver domain: LA_0289, LA_1036, LA_1347, LA_1348, LA_1528, LA_1745, LA_1746, LA_1860, LA_2222, LA_2223, LA_2421, LA_2422, LA_2423, LA_2424, pleD, LA_2532, LA_2533, LA_2541, baeS-2, LA_2805, LA_2951, LA_3514, LA_3662, LA_3858, LA_3894, LA_3895, LA_3996, LA_4173, LA_4174, LB_241, LB_322, ompR-2
Histidine kinase domain, and Signal transduction response regulator, receiver domain: LA_0289, LA_1036, LA_1347, LA_1348, LA_1528, LA_1745, LA_1746, LA_1860, LA_2222, LA_2223, pleD, LA_2532, LA_2541, LA_2805, LA_2951, LA_3514, LA_3662, LA_3858, LA_3894, LA_3895, LA_3996, LA_4173, LA_4174, LB_241, LB_322, ompR-2
Histidine kinase domain: LA_0289, LA_1036, LA_1528, LA_1745, LA_1746, LA_1860, LA_2222, LA_2223, pleD, LA_2532, LA_2541, LA_2805, LA_2951, LA_3514, LA_3662, LA_3858, LA_3894, LA_3895, LA_3996, LB_241
Histidine kinase domain: LA_0289, LA_1036, LA_1745, LA_1746, LA_1860, LA_2222, LA_2223, LA_2532, LA_2541, LA_2805, LA_3514, LA_3662, LA_3858, LA_3894, LB_241
Signal transduction histidine kinase, dimerisation/phosphoacceptor domain: LA_0289, LA_1745, LA_1746, LA_2222, LA_2223, LA_2541, LA_2805, LA_3858, LA_3894, LB_241
Signal transduction histidine kinase, dimerisation/phosphoacceptor domain: LA_0289, LA_2222, LA_2805, LA_3858, LA_3894
Mixed, incl. Histidine kinase, N-terminal 7TM region, and PAC motif: LA_1432, LA_3206, LA_3207, LA_3357, LB_290
Mixed, incl. Lipid degradation, and PAS fold-4: LA_2828, LA_2829, LA_2830, LA_2831, rssA-2
Rotamase, and HRDC domain: LA_2077, ppiB, fkpA, srmB-2, rnd-2
GGDEF domain, and EAL domain: LA_0156, LA_1185, LA_1483, rtn, LA_2704, LA_2827, LA_2847, LA_2926, LA_2927, LA_2929, LA_2930, LA_2931, LA_2932, LA_2933, rtn-2, LA_3909, LA_3929, LB_133, LB_235, LB_240, LB_261
GGDEF domain, and Putative diguanylate phosphodiesterase: LA_1483, rtn, LA_2827, LA_2847, LA_2926, LA_2927, LA_2929, LA_2930, LA_2931, LA_2932, rtn-2, LA_3909, LA_3929, LB_133, LB_235
Putative diguanylate phosphodiesterase, and Diguanylate cyclase: LA_2827, LA_2847, LA_2926, LA_2927, LA_2929, rtn-2, LA_3929, LB_133
Anti-sigma factor antagonist, and Sigma factor PP2C-like phosphatases: LA_0653, spoIIAA, LA_0860, spoIIAA-2, LA_2117, spoIIAA-3, LA_2435, rsbW, LA_3070, spoIIAA-4, LA_3170, LA_3450, rsbU-2, LA_3610, LA_3665, LA_3668, LA_3883, LA_3884, rsbU-3, spoIIAA-5, LB_137, LB_138, rsbU-4
Anti-sigma factor antagonist, and Protein serine/threonine phosphatase activity: LA_0653, spoIIAA, LA_2117, spoIIAA-3, LA_2435, rsbW, LA_3070, spoIIAA-4, LA_3170, LA_3450, rsbU-2, LA_3610, LA_3665, rsbU-3, spoIIAA-5, LB_137, LB_138, rsbU-4
Anti-sigma factor antagonist, and Protein serine/threonine phosphatase activity: LA_0653, spoIIAA, spoIIAA-3, LA_2435, rsbW, LA_3070, spoIIAA-4, LA_3170, LA_3450, rsbU-2, LA_3610, LA_3665, rsbU-3
Anti-sigma factor antagonist, and Phosphoenolpyruvate-protein phosphotransferase activity: spoIIAA-3, LA_2435, LA_3070, spoIIAA-4, rsbU-3
Mixed, incl. Protein kinase domain, and Protein of unknown function DUF6272: LA_1162, LA_1163, LA_1164, LA_1420, LA_1421, LA_1422, ptc1, LA_1429, LA_2094, LA_2395, LA_3113, LA_4142
Mixed, incl. Protein of unknown function DUF6272, and Protein kinase domain: LA_1162, LA_1163, LA_1164, LA_1420, LA_1421, LA_1422, LA_1429
Mixed, incl. PASTA domain, and WG containing repeat: ptc1, LA_2094, LA_2395, LA_3113, LA_4142
Mixed, incl. Periplasmic sensor-like domain superfamily, and Transcriptional regulatory protein, C terminal: LA_2006, LA_2011, LA_2012, LA_2013, creD
Mixed, incl. RNA methyltransferase domain, and Periplasmic flagellum: LA_2017, LA_2064, LA_2065, LA_2066, LA_3961
Mixed, incl. Peptidase family S49, and Galactose mutarotase-like domain superfamily: LA_2120, LA_2121, LA_2122, LA_2123, dltB-3, sppA, LA_2127
Mixed, incl. RNA polymerase sigma factor 70, region 4 type 2, and Signal: LA_4096, LA_4097, rpoE-5, LA_4099, LA_4100
Histidine kinase, and Helix_turn_helix, Lux Regulon: LA_0814, LA_0815, citB, LA_3868, citB-2
Mixed, incl. Sodium/solute symporter, and MatE: LA_0065, gltP, LA_0067, LA_0068, LA_0544, LA_0694, putP
Mixed, incl. Stress response, and Proteolysis involved in protein catabolic process: clpA, LA_1231, LA_1470, ibpA, ibpA-2, clpA-2, clpP, hslU, hslV, xerD, pth, LA_2351, clpX, clpP-2, tig, clpS-2, groS, groL, lon, hrcA, grpE, dnaK, dnaJ, htpG
Mostly uncharacterized, incl. Glucose/Sorbosone dehydrogenase, and RuvA domain 2-like: lipL21, LA_0012, LA_0013, lipL36, lipL41, LA_0695, flaB, lipL45, LA_2296, lipL32, LA_3138, tlyC, lig
Mixed, incl. RuvA domain 2-like, and Periplasmic flagellum: lipL36, lipL41, flaB, lipL32, LA_3138, lig
Stress response, and Clp protease: clpA, LA_1231, LA_1470, ibpA, ibpA-2, clpA-2, clpP, clpX, clpP-2, tig, clpS-2, groS, groL, lon, hrcA, grpE, dnaK, dnaJ, htpG
Stress response, and Hsp90 protein: LA_1231, LA_1470, ibpA, ibpA-2, clpA-2, groS, groL, lon, hrcA, grpE, dnaK, dnaJ, htpG
Mostly uncharacterized, incl. Telomere recombination, and Inosine triphosphate pyrophosphatase-like: maf, LA_0018, LA_0019, fabG, sua5, LA_0504, LA_0506, LA_1455, radC, tagG, tagH, LB_122, aroK, LB_124, TraB
Mixed, incl. Inosine triphosphate pyrophosphatase-like, and Helix-hairpin-helix DNA-binding motif class 1: maf, LA_1455, radC, tagG, tagH
Stress response, and Hsp90 protein: LA_1231, LA_1470, groS, groL, hrcA, grpE, dnaK, dnaJ
